Pentose phosphate pathway in Musa balbisiana

Class: Carbohydrate degradation. Proteins placed by automatic annotation (unreviewed entries).

Sub-pathway: D-ribose 5-phosphate from D-ribulose 5-phosphate (non-oxidative stage)
Step 1 of 1: ribose-5-phosphate isomerase (EC 5.3.1.6). Genes: C4D60_Mb09t09210 (A0A4S8IF41), C4D60_Mb09t09720 (A0A4S8IFA1), C4D60_Mb01t03060 (A0A4S8JJP7), C4D60_Mb08t02800 (A0A4S8K0V7), C4D60_Mb04t03700 (A0A4S8K9F6), C4D60_Mb04t10800 (A0A4S8KB49), C4D60_Mb04t13290 (A0A4S8KBR7)
  aldehydo-D-ribose 5-phosphate = D-ribulose 5-phosphate [RHEA:14657]

Sub-pathway: D-glyceraldehyde 3-phosphate and beta-D-fructose 6-phosphate from D-ribose 5-phosphate and D-xylulose 5-phosphate (non-oxidative stage)
Step 2 of 3: transaldolase (EC 2.2.1.2). Genes: C4D60_Mb02t22130 (A0A4S8ICM6)
  D-sedoheptulose 7-phosphate + D-glyceraldehyde 3-phosphate = D-erythrose 4-phosphate + beta-D-fructose 6-phosphate [RHEA:17053]

Sub-pathway: D-ribulose 5-phosphate from D-glucose 6-phosphate (oxidative stage)
Step 1 of 3: glucose-6-phosphate dehydrogenase (NADP(+)) (EC 1.1.1.49); glucose-6-phosphate dehydrogenase [NAD(P)(+)] (EC 1.1.1.363). Genes: C4D60_Mb06t17050 (A0A4S8INM1), C4D60_Mb10t17930 (A0A4S8IYT9), C4D60_Mb11t04580 (A0A4S8J2K0), C4D60_Mb08t04740 (A0A4S8K1F5), C4D60_Mb08t28890 (A0A4S8K7B2)
  D-glucose 6-phosphate + NADP(+) = 6-phospho-D-glucono-1,5-lactone + NADPH + H(+) [RHEA:15841]
Step 2 of 3: 6-phosphogluconolactonase (EC 3.1.1.31). Genes: C4D60_Mb02t05230 (A0A4S8I8L8), C4D60_Mb09t00790 (A0A4S8ID67), C4D60_Mb07t00820 (A0A4S8JC69), C4D60_Mb04t14080 (A0A4S8KBX7)
  6-phospho-D-glucono-1,5-lactone + H2O = 6-phospho-D-gluconate + H(+) [RHEA:12556]
Step 3 of 3: phosphogluconate dehydrogenase (NADP(+)-dependent, decarboxylating) (EC 1.1.1.44). Genes: C4D60_Mb02t07920 (A0A4S8I9Z0), C4D60_Mb02t18560 (A0A4S8IBN2), C4D60_Mb03t17580 (A0A4S8JAL2), C4D60_Mb05t14250 (A0A4S8JW31)
  6-phospho-D-gluconate + NADP(+) = D-ribulose 5-phosphate + CO2 + NADPH [RHEA:10116]

Not placed at a step:
Other members. Genes: C4D60_Mb06t37430 (A0A4S8ITI5), C4D60_Mb11t15820 (A0A4S8J4E9), C4D60_Mb11t03490 (A0A4V4H595)
